Photosynthesis > photophosphorylation > photosystem II > photosynthetic acclimation > acclimation factor activities > light-responsive regulatory protein (SEP)
Malus domestica, MapMan bin assignment (PLAZA 5.0)

Identifier: 1.1.1.5.5.3
Parent bin: Photosynthesis > photophosphorylation > photosystem II > photosynthetic acclimation > acclimation factor activities

Genes assigned to this bin (4):
MD05G1088100, MD07G1184800, MD15G1333400, MD16G1263600
